Glycosylphosphatidylinositol (GPI)-anchor biosynthesis - Laccaria bicolor
KEGG pathway lbc00563
Organism: Laccaria bicolor (Eukaryotes > Fungi > Basidiomycetes > Agaricomycetes)
Genes are placed on KEGG's reference pathway by orthology. The organism may not use every step.
Class: Metabolism > Glycan biosynthesis and metabolism

Cell surface proteins can be attached to the cell membrane via the glycolipid structure called glycosylphosphatidylinositol (GPI) anchor. Hundreds of GPI-anchored proteins have been identified in many eukaryotes ranging from protozoa and fungi to mammals. All protein-linked GPI anchors share a common core structure, characterized by the substructure Man (a1-4) GlcN (a1-6) myo-inositol-1P-lipid. Biosynthesis of GPI anchors proceeds in three stages: (i) preassembly of a GPI precursor in the ER membrane, (ii) attachment of the GPI to the C-terminus of a newly synthesized protein in the lumen of the ER, and (iii) lipid remodeling and/or carbohydrate side-chain modifications in the ER and the Golgi. Defects of GPI anchor biosynthesis gene result in a genetic disorder, paroxysmal nocturnal hemoglobinuria.

## GPI-anchor biosynthesis, core oligosaccharide (module M00065, partly present)
1) 1-Phosphatidyl-D-myo-inositol => (GlcNAc)1 (Ino-P)1. UDP-N-acetyl-D-glucosamine + 1-Phosphatidyl-D-myo-inositol <=> UDP + G00143 (R05916, EC 2.4.1.198). Catalysed by phosphatidylinositol N-acetylglucosaminyltransferase subunit A: LACBIDRAFT_191321; phosphatidylinositol N-acetylglucosaminyltransferase subunit H: LACBIDRAFT_305880; phosphatidylinositol N-acetylglucosaminyltransferase subunit C: LACBIDRAFT_300671; phosphatidylinositol N-acetylglucosaminyltransferase subunit Q: LACBIDRAFT_316192; phosphatidylinositol N-acetylglucosaminyltransferase subunit P: LACBIDRAFT_297746; dolichol phosphate-mannose biosynthesis regulatory protein: LACBIDRAFT_244765.
2) (GlcNAc)1 (Ino-P)1 => (GlcN)1 (Ino-P)1. G00143 + H2O <=> G00144 + Acetate (R05917, EC 3.5.1.89). Catalysed by N-acetylglucosaminylphosphatidylinositol deacetylase: LACBIDRAFT_297620.
3) (GlcN)1 (Ino-P)1 => (GlcN)1 (Ino(acyl)-P)1. G00144 + Palmitoyl-CoA <=> G00145 + CoA (R05918, EC 2.3.-.-). Catalysed by glucosaminylphosphatidylinositol acyltransferase: LACBIDRAFT_152132.
4) (GlcN)1 (Ino(acyl)-P)1 => (GlcN)1 (Ino(acyl)-P)1 (Man)1. Dolichyl phosphate D-mannose + G00145 <=> Dolichyl phosphate + G00146 (R05919, EC 2.4.1.-). Catalysed by GPI mannosyltransferase 1 subunit M: LACBIDRAFT_253515.
5) (GlcN)1 (Ino(acyl)-P)1 (Man)1 <=> (GlcN)1 (Ino(acyl)-P)1 (Man)2. G00146 + Dolichyl phosphate D-mannose <=> G13128 + Dolichyl phosphate (R12350, EC 2.4.1.-). Catalysed by GPI mannosyltransferase 2: LACBIDRAFT_313553.
6) (GlcN)1 (Ino(acyl)-P)1 (Man)2 <=> (GlcN)1 (Ino(acyl)-P)1 (Man)2 (EtN)1 (P)1. G13128 + Phosphatidylethanolamine <=> G00148 + 1,2-Diacyl-sn-glycerol (R12351, EC 2.7.-.-). Catalysed by GPI ethanolamine phosphate transferase 1: LACBIDRAFT_245825.
7) (GlcN)1 (Ino(acyl)-P)1 (Man)2 (EtN)1 (P)1 => (GlcN)1 (Ino(acyl)-P)1 (Man)3 (EtN)1 (P)1. Dolichyl phosphate D-mannose + G00148 <=> Dolichyl phosphate + G00149 (R05922, EC 2.4.1.-). Catalysed by GPI mannosyltransferase 3: LACBIDRAFT_306185.
8) (GlcN)1 (Ino(acyl)-P)1 (Man)3 (EtN)1 (P)1 => (GlcN)1 (Ino(acyl)-P)1 (Man)3 (EtN)2 (P)2. Phosphatidylethanolamine + G00149 <=> 1,2-Diacyl-sn-glycerol + G13044 (R08107, EC 2.7.-.-). Catalysed by GPI ethanolamine phosphate transferase 2/3 subunit F: LACBIDRAFT_304917; GPI ethanolamine phosphate transferase 3 subunit O: LACBIDRAFT_151061.
9) (GlcN)1 (Ino(acyl)-P)1 (Man)3 (EtN)2 (P)2 => (GlcN)1 (Ino(acyl)-P)1 (Man)3 (EtN)3 (P)3. Phosphatidylethanolamine + G13044 <=> 1,2-Diacyl-sn-glycerol + G13152 (R12702, EC 2.7.-.-). Catalysed by GPI ethanolamine phosphate transferase 2/3 subunit F: LACBIDRAFT_304917.

## GPI-anchor remodeling (module M00983, partly present)
1) C22970 => C22971. C22970 + H2O <=> C22971 + Hexadecanoic acid (R13398, EC 3.-.-.-). Catalysed by GPI inositol-deacylase: LACBIDRAFT_382601.
2) C22971 => C22963. C22971 + H2O <=> C22963 + Ethanolamine phosphate (R13399, EC 3.1.-.-). Catalysed by ethanolamine phosphate phosphodiesterase: LACBIDRAFT_296235, LACBIDRAFT_296242.
3) C22963 => C22964. C22963 + H2O <=> C22964 + Unsaturated fatty acid (R13394, EC 3.1.1.-). Catalysed by post-GPI attachment to proteins factor 3: LACBIDRAFT_247523.
4) C22964 => C22965. Reaction R13396. No gene is listed for this step.

## Further reactions
- (GlcN)1 (Ino(acyl)-P)1 (Man)4 (EtN)1 (P)1 + Phosphatidylethanolamine => (GlcN)1 (Ino(acyl)-P)1 (Man)4 (EtN)2 (P)2. Phosphatidylethanolamine + G00140 <=> 1,2-Diacyl-sn-glycerol + G00141 (R05923, EC 2.7.-.-). Catalysed by GPI ethanolamine phosphate transferase 2/3 subunit F: LACBIDRAFT_304917; GPI ethanolamine phosphate transferase 3 subunit O: LACBIDRAFT_151061.
- (GlcN)1 (Ino(acyl)-P)1 (Man)4 (EtN)2 (P)2 + Phosphatidylethanolamine => (GlcN)1 (Ino(acyl)-P)1 (Man)4 (EtN)3 (P)3. Phosphatidylethanolamine + G00141 <=> 1,2-Diacyl-sn-glycerol + G00151 (R05924, EC 2.7.-.-). Catalysed by GPI ethanolamine phosphate transferase 2/3 subunit F: LACBIDRAFT_304917.
- C22972 => Hexadecanoic acid + C22966. C22972 + H2O <=> C22966 + Hexadecanoic acid (R12687, EC 3.-.-.-). Catalysed by GPI inositol-deacylase: LACBIDRAFT_382601.
- C22966 => C22967. C22966 + H2O <=> C22967 + Unsaturated fatty acid (R13395, EC 3.1.1.-). Catalysed by post-GPI attachment to proteins factor 3: LACBIDRAFT_247523.
- Cerotoyl-CoA + C22967 => C22968. C22967 + Cerotoyl-CoA <=> C22968 + CoA (R13397). Catalysed by membrane-bound O-acyltransferase GUP1_2: LACBIDRAFT_191382.

## Other genes on the map
- LACBIDRAFT_306134: hypothetical protein [K05289]
- LACBIDRAFT_235538: hypothetical protein [K05290]
- LACBIDRAFT_297633: hypothetical protein [K05291]
- LACBIDRAFT_313879: hypothetical protein [K05293]

## Compounds on the reference map, across all species
Palmitoyl-CoA; Ethanolamine phosphate; Phosphatidylethanolamine; 1-Phosphatidyl-D-myo-inositol; (GlcNAc)1 (Ino-P)1; (GlcN)1 (Ino-P)1; (GlcN)1 (Ino(acyl)-P)1; (GlcN)1 (Ino(acyl)-P)1 (Man)1; (GlcN)1 (Ino(acyl)-P)1 (Man)2 (EtN)1 (P)1; (GlcN)1 (Ino(acyl)-P)1 (Man)3 (EtN)1 (P)1; UDP-N-acetyl-D-glucosamine; Dolichyl phosphate D-mannose; 6-(alpha-D-glucosaminyl)-1D-myo-inositol; (GlcN)1 (Ino(acyl)-P)1 (Man)3 (EtN)2 (P)2; (GlcN)1 (Man)3 (EtN)2 (P)2 (protein)1 (Ino-P)1; (GlcN)1 (Ino(acyl)-P)1 (Man)2; (GlcN)1 (Ino(acyl)-P)1 (Man)3 (EtN)3 (P)3 (protein)1; (GlcN)1 (Man)3 (EtN)3 (P)3 (protein)1 (Ino-P)1; (GlcN)1 (Ino(acyl)-P)1 (Man)3 (EtN)3 (P)3

## Related pathways
- N-Glycan biosynthesis; Glycerophospholipid metabolism
